Pathway: beta-Lactam resistance - Acinetobacter yuyunsongii
KEGG pathway ayu01501
Organism: Acinetobacter yuyunsongii (Prokaryotes > Bacteria > other Gammaproteobacteria > Acinetobacter)
Genes are placed on KEGG's reference pathway by orthology. The organism may not use every step.
Only part of this genome's gene assignments is listed here.
Class: Human Diseases > Drug resistance: antimicrobial

Interactions and regulation (reference wiring, genes placed by orthology):
Key: -> activation, -| inhibition, => induced expression, =| repressed expression, --- binding, -+- dissociation, ..> indirect effect, -/- lost interaction, ... state change.
beta-Lactam antibiotics -| mrdA; adeK

Genes:
nagZ (ABLB98_11940): beta-N-acetylhexosaminidase [K01207; EC 3.2.1.52]
mrdA (ABLB98_04290): penicillin-binding protein 2 [K05515; EC 3.4.16.4]
adeK (ABLB98_10205): outer membrane protein, multidrug efflux system [K18139]
